Siroheme biosynthesis in Arcicella aurantiaca

Class: Porphyrin-containing compound metabolism. Proteins placed by automatic annotation (unreviewed entries).

Sub-pathway: sirohydrochlorin from precorrin-2
Step 1 of 1: precorrin-2 dehydrogenase (EC 1.3.1.76). Genes: LV89_01202 (A0A316EBI8)
  precorrin-2 + NAD(+) = sirohydrochlorin + NADH + 2 H(+) [RHEA:15613]
